A KEGG organism pathway
Organism: Babesia microti (Eukaryotes > Protists > Alveolates > Apicomplexans)
Genes are placed on KEGG's reference pathway by orthology. The organism may not use every step.

Interactions and regulation (reference wiring, genes placed by orthology):
BMR1_03g00720 [PABPC] activates BMR1_03g02905 [CNOT7_8].

Genes:
BMR1_02g00985: exosome complex component CSL4 [K07573]
BMR1_01G02180: exosome complex component RRP4 [K03679]
BMR1_01G00590: exosome complex component RRP40 [K03681]
BmR1_04g09110: hypothetical protein [K12589]
BMR1_02g01315: exosome complex component RRP41 [K11600]
BmR1_04g09145: hypothetical protein [K12590]
BmR1_04g05065: exosome complex component RRP45 [K03678]
BMR1_03g03015: Non-canonical poly(A) RNA polymerase PAPD7 [K03514; EC 2.7.7.19]
BMR1_03g03655: Non-canonical poly(A) RNA polymerase PAPD5 [K03514; EC 2.7.7.19]
BMR1_01G03045: MTR4, SKIV2L2, ATP-dependent RNA helicase DOB1 [K12598; EC 5.6.2.6]
BMR1_01G00830: CCR4-Not complex component Not1 [K12604]
BMR1_03g01295: CCR4-NOT transcription complex subunit 1 [K12604]
BMR1_01G02965: Probable NOT transcription complex subunit VIP2 (Fragment) [K12605]
BMR1_02g02340: NOT2 / NOT3 / NOT5 family [K12580]
BMR1_02g01070: CCR4-NOT transcription complex subunit 4 [K10643; EC 2.3.2.27]
BMR1_03g02905: CCR4-NOT transcription complex subunit 7/8 [K12581]
BMR1_01G01040: CCR4-NOT transcription complex subunit 9 [K12606]
BMR1_03g01865: CAF1 family ribonuclease [K01148; EC 3.1.13.4]
BMR1_03g00720: polyadenylate-binding protein [K13126]
BMR1_03g03375: PAB-dependent poly(A)-specific ribonuclease subunit 2 [K12571; EC 3.1.13.4]
BmR1_04g06905: mRNA-decapping enzyme-like protein [K12611; EC 3.-.-.-]
BMR1_01G02280: mRNA-decapping enzyme subunit 2 [K12613; EC 3.6.1.62]
BMR1_01G01320: DEAD/DEAH box helicase [K12614; EC 5.6.2.7]
BMR1_03g00430: ATP-dependent RNA helicase DDX6/DHH1 [K12614; EC 5.6.2.7]
BMR1_03g00702: U6 snRNA-associated Sm-like protein LSm1, putative (LSM1) [K12620]
BmR1_04g08625: U6 snRNA-associated Sm-like protein LSm2 [K12621]
BMR1_01G02790: U6 snRNA-associated Sm-like protein LSm3 [K12622]
BmR1_04g05815: U6 snRNA-associated Sm-like protein LSm4 [K12623]
BMR1_03g03865: U6 snRNA-associated Sm-like protein LSm5 [K12624]
BMR1_03g00645: U6 snRNA-associated Sm-like protein LSm6 [K12625]
BMR1_02g01655: U6 snRNA-associated Sm-like protein LSm7 [K12626]
BMR1_01G01665: U6 snRNA-associated Sm-like protein LSm8 [K12627]
BmR1_04g05965: enolase [K01689; EC 4.2.1.11]
BmR1_04g08040: molecular chaperone DnaK [K04043]
BMR1_03g04270: chaperonin GroEL [K04077; EC 5.6.1.7]
BMR1_03g03315: chaperonin GroEL [K04077; EC 5.6.1.7]

Name of this pathway: RNA degradation - Babesia microti
KEGG pathway bmic03018
Class: Genetic Information Processing > Folding, sorting and degradation
